Glycerol degradation via glycerol kinase pathway in Corynebacterium camporealensis

Class: Polyol metabolism. Proteins placed by automatic annotation (unreviewed entries).

Sub-pathway: sn-glycerol 3-phosphate from glycerol
Step 1 of 1: glycerol kinase (EC 2.7.1.30). Genes: glpK (UL81_10825, A0A0F6QZW4)
  glycerol + ATP = sn-glycerol 3-phosphate + ADP + H(+) [RHEA:21644]
